Basal transcription factors - Echinops telfairi (small Madagascar hedgehog)
KEGG pathway etf03022
Organism: Echinops telfairi (small Madagascar hedgehog) (Eukaryotes > Animals > Mammals > other Eutheria)
Derived from the reference map by orthology, which does not show that the pathway is active here.
Class: Genetic Information Processing > Transcription

Genes
- CDK7 (101663818): cyclin-dependent kinase 7 [K02202; EC 2.7.11.22, 2.7.11.23]
- TBP (101649806): TATA-box-binding protein [K03120]
- TBPL2 (101650612): TATA box-binding protein-like 2 [K03120]
- TBPL1 (101655218): TATA box-binding protein-like 1 [K03120]
- GTF2I (101659306): general transcription factor II-I isoform X2 [K03121]
- GTF2A1L (101640135): transcription initiation factor TFIIA large subunit [K03122]
- 101641328: transcription initiation factor TFIIA large subunit [K03122]
- GTF2A1 (101650397): transcription initiation factor TFIIA large subunit [K03122]
- 101648056: transcription initiation factor IIA subunit 2-like [K03123]
- GTF2B (101643145): transcription initiation factor TFIIB [K03124]
- TAF1 (101653114): transcription initiation factor TFIID subunit 1 isoform X2 [K03125; EC 2.3.1.48, 2.7.11.1]
- TAF12 (101650542): transcription initiation factor TFIID subunit 12 isoform X2 [K03126]
- 105978693: transcription initiation factor TFIID subunit 12-like [K03126]
- TAF13 (101662208): transcription initiation factor TFIID subunit 13 [K03127]
- TAF2 (101660300): transcription initiation factor TFIID subunit 2 isoform X2 [K03128]
- TAF4 (101648535): transcription initiation factor TFIID subunit 4 [K03129]
- TAF4B (101651875): transcription initiation factor TFIID subunit 4B [K03129]
- TAF5L (101638197): TAF5-like RNA polymerase II p300/CBP-associated factor-associated factor 65 kDa subunit 5L [K03130]
- TAF5 (101650730): transcription initiation factor TFIID subunit 5 [K03130]
- 101640623: TAF6-like RNA polymerase II p300/CBP-associated factor-associated factor 65 kDa subunit 6L [K03131]
- TAF6 (101643403): transcription initiation factor TFIID subunit 6 isoform X1 [K03131]
- TAF7L (101641336): transcription initiation factor TFIID subunit 7-like [K03132]
- TAF7 (101651299): transcription initiation factor TFIID subunit 7 [K03132]
- TAF9B (101655017): transcription initiation factor TFIID subunit 9B [K03133]
- TAF10 (101652591): transcription initiation factor TFIID subunit 10 [K03134]
- TAF11 (101660335): transcription initiation factor TFIID subunit 11 [K03135]
- GTF2E1 (101653573): transcription initiation factor TFIIE subunit alpha [K03136]
- GTF2E2 (101643537): transcription initiation factor TFIIE subunit beta [K03137]
- GTF2F1 (101662712): transcription initiation factor TFIIF subunit alpha [K03138]
- GTF2F2 (101662145): transcription initiation factor TFIIF subunit beta [K03139; EC 5.6.2.-]
- GTF2H1 (101639567): transcription initiation factor TFIIH subunit 1 [K03141]
- 101662558: transcription initiation factor TFIIH subunit 2 [K03142]
- GTF2H3 (101642266): transcription initiation factor TFIIH subunit 3 [K03143]
- GTF2H4 (101651296): transcription initiation factor TFIIH subunit 4 [K03144]
- CCNH (101661927): cyclin-H isoform X1 [K06634]
- MNAT1 (101638646): CDK-activating kinase assembly factor MAT1 [K10842]
- 105979144: CDK-activating kinase assembly factor MAT1 [K10842]
- ERCC3 (101647094): general transcription and DNA repair factor IIH helicase subunit XPB [K10843; EC 5.6.2.4]
- ERCC2 (101648388): general transcription and DNA repair factor IIH helicase subunit XPD [K10844; EC 5.6.2.3]
- TAF9 (101653551): transcription initiation factor TFIID subunit 9 [K14535]
- TAF8 (101639766): transcription initiation factor TFIID subunit 8 [K14649]
- TAF3 (101654647): transcription initiation factor TFIID subunit 3 [K14650]
- TAF15 (101639108): TATA-binding protein-associated factor 2N [K14651]
